DUMP biosynthesis in Bradyrhizobium hipponense

Class: Pyrimidine metabolism. Proteins placed by automatic annotation (unreviewed entries).

Sub-pathway: dUMP from dCTP (dUTP route)
Step 2 of 2: dUTP diphosphatase (EC 3.6.1.23). Genes: dut (FXV83_19450, A0A5S4YKI6)
  dUTP + H2O = dUMP + diphosphate + H(+) [RHEA:10248]
